Staphylococcus sp. LKG8-2

Carbohydrate-active enzymes of this genome, by CAZy family (locus or protein name [GenBank protein]).
Taxonomy ID: 3399689
Lineage: cellular organisms; Bacteria; Bacillati; Bacillota; Bacilli; Caryophanales; Staphylococcaceae; Staphylococcus; unclassified Staphylococcus
Glycoside Hydrolases (GH) in 23 proteins; GlycosylTransferases (GT) in 21 proteins; Carbohydrate Esterases (CE) in 2 proteins; Carbohydrate-Binding Modules (CBM) in 5 proteins

GH1
  ACM6US_04420 [XQG99188.1]
  ACM6US_04595 [XQG99221.1]
  ACM6US_04415 [XQG99187.1]
GH2
  ACM6US_02810 (UidA) [XQG98879.1]
  ACM6US_04370 [XQG99178.1]
GH3
  ACM6US_02805 [XQG98878.1]
GH13
  ACM6US_06440 (TreC) [XQG99573.1]
  ACM6US_12045 [XQG98088.1]
GH25
  ACM6US_05955 [XQG99481.1]
GH32
  ACM6US_00615 [XQG98479.1]
GH73
  ACM6US_01860 [XQG98703.1]
  ACM6US_04730 [XQG99248.1]
  ACM6US_09340 [XQG97579.1]
  ACM6US_13355 [XQG98339.1]
GH120
  ACM6US_04010 [XQG99109.1]
GH170
  ACM6US_04530 [XQG99208.1]
  ACM6US_01905 [XQG98711.1]
GHnc
  ACM6US_13925 [XQG99710.1]
  ACM6US_04900 [XQG99281.1]
  ACM6US_10325 [XQG97764.1]
  ACM6US_00885 [XQG98524.1]
  ACM6US_02515 [XQG98826.1]
  ACM6US_04290 [XQG99163.1]
GT1
  ACM6US_05205 [XQG99337.1]
GT2
  ACM6US_07560 [XQG97245.1]
  ACM6US_03780 [XQG99064.1]
  ACM6US_04665 [XQG99235.1]
  ACM6US_07895 [XQG97308.1]
GT4
  ACM6US_11845 (BshA) [XQG98049.1]
  ACM6US_04445 [XQG99193.1]
  ACM6US_06980 [XQG97131.1]
  ACM6US_04440 [XQG99192.1]
  ACM6US_02200 [XQG98764.1]
GT26
  ACM6US_07540 (TarA) [XQG97241.1]
GT28
  ACM6US_11670 [XQG98017.1]
  ACM6US_09205 [XQG97555.1]
GT51
  ACM6US_00250 (SgtB) [XQG98407.1]
  ACM6US_13155 [XQG98300.1]
  ACM6US_11805 [XQG98041.1]
GT119
  ACM6US_06370 [XQG99561.1]
  ACM6US_03785 [XQG99065.1]
  ACM6US_00825 [XQG98514.1]
  ACM6US_05705 [XQG99432.1]
  ACM6US_09645 (FtsW) [XQG97636.1]
CE9
  ACM6US_07880 (NagA) [XQG97305.1]
CEnc
  ACM6US_06990 [XQG97133.1]
CBM50
  ACM6US_11945 (EbpS) [XQG98069.1]
CBM50+CBM50
  ACM6US_07685 [XQG97269.1]
  ACM6US_08155 [XQG97357.1]
CBM50+CBM50+CBM50
  ACM6US_05995 [XQG99489.1]
  ACM6US_06355 [XQG99558.1]